Pathway: Cobalamin transport and metabolism - Dietzia lutea
KEGG pathway dlu04980
Organism: Dietzia lutea (Prokaryotes > Bacteria > Actinomycetota > Dietzia)
Projected from a reference pathway through KEGG orthologs, so not all of it need apply to this organism.
Class: Organismal Systems > Digestive system

Interactions and regulation (reference wiring, genes placed by orthology):
  A6035_04030 [MMAB] activates Cob(II)alamin by binding.
  Cobamide coenzyme activates A6035_07885 [MUT].
  Cobamide coenzyme binds A6035_07880 [MMAA].
  A6035_07880 [MMAA] binds A6035_07885 [MUT].

Genes:
  A6035_04030: cob(I)yrinic acid a c-diamide adenosyltransferase [K00798; EC 2.5.1.17]
  A6035_07880: ATPase/protein kinase [K07588; EC 3.6.5.-]
  A6035_07885: methylmalonyl-CoA mutase [K01847; EC 5.4.99.2]
  A6035_07780: methionine synthase [K00548; EC 2.1.1.13]
